Organism: Caproicibacter fermentans 7D4C2, genome GCF_014303955.1 (Clostridia); 1 of 3 orthologous groups of one pathway present.

- LplA, Lipoate-protein ligase A (COG0095; EC 6.3.1.20): HCR03_RS06875 (WP_187037291.1, 333 aa)
Not found in this genome: LipA (COG0320), LipB (COG0321)

Pathway or system: Lipoate biosynthesis.
